1,6-anhydro-N-acetylmuramate degradation in Paraburkholderia dinghuensis

Class: Amino-sugar metabolism. Proteins placed by automatic annotation (unreviewed entries).

Member: anhydro-N-acetylmuramic acid kinase (EC 2.7.1.170). Genes: anmK (D1Y85_24515, A0A3N6NMM0)
  1,6-anhydro-N-acetyl-beta-muramate + ATP + H2O = N-acetyl-D-muramate 6-phosphate + ADP + H(+) [RHEA:24952]
